Organism: Campylobacter massiliensis. Proteins placed by automatic annotation (unreviewed entries).

Other members. Genes: H7R39_01715 (A0A842J3C9)

Pathway: phosphatidylglycerol biosynthesis (phospholipid metabolism) in Campylobacter massiliensis.
